CMP-3-deoxy-D-manno-octulosonate biosynthesis

Organism: Zea mays CML333
Source: MaizeGDB_E2P2_CML333 E2P2 pathway table (computationally predicted pathway/genome database)

Identifier: PWY-1269
Synonyms: CMP-Kdo biosynthesis I
Pathway class: CMP-3-deoxy-D-manno-octulosonate Biosynthesis
Linked pathways: CMP-3-deoxy-β-D-manno-octulosonate -> Kdo transfer to lipid IVA I
Evidence in the reference record: experimental

Summary (from the reference record of this pathway):
This pathway is almost identical to CMP-KDO biosynthesis II (from D-arabinose 5-phosphate), were it not for the first step (D-arabinose 5-phosphate ← D-ribulose 5-phosphate) which has not been shown to exist in plants yet. The existence of a potential arabinose 5-phosphate isomerase has however been postulated, and a gene sharing sequence homology with the E. coli gene (kdsD) encoding this enzyme has been brought forward [PMID 15070398].

Reaction steps:
1. D-ribulose 5-phosphate => aldehydo-D-arabinose 5-phosphate (EC 5.3.1.13; DARAB5PISOM-RXN)
   enzyme: arabinose-5-phosphate isomerase, encoded by Zm00026ab210160, Zm00026ab234970
2. aldehydo-D-arabinose 5-phosphate <=> D-arabinofuranose 5-phosphate (RXN-16804; spontaneous)
3. D-arabinofuranose 5-phosphate + H2O + phosphoenolpyruvate => 3-deoxy-D-manno-octulosonate 8-phosphate + phosphate (EC 2.5.1.55; KDO-8PSYNTH-RXN)
   enzyme: 3-deoxy-8-phosphooctulonate synthase, encoded by Zm00026ab138890
4. 3-deoxy-D-manno-octulosonate 8-phosphate + H2O => 3-deoxy-α-D-manno-2-octulosonate + phosphate (EC 3.1.3.45; KDO-8PPHOSPHAT-RXN)
   no enzyme is linked to this step in the database
5. 3-deoxy-α-D-manno-2-octulosonate + CTP => CMP-3-deoxy-β-D-manno-octulosonate + diphosphate (EC 2.7.7.38; CPM-KDOSYNTH-RXN)
   enzyme: 3-deoxy-manno-octulosonate cytidylyltransferase, encoded by Zm00026ab346800

Genes (4): Zm00026ab210160, Zm00026ab234970, Zm00026ab138890, Zm00026ab346800
